Pathway: Arginine and proline metabolism - Halomonas binhaiensis
KEGG pathway hbh00330
Organism: Halomonas binhaiensis (Prokaryotes > Bacteria > other Gammaproteobacteria > Halomonas)
Genes are placed on KEGG's reference pathway by orthology. The organism may not use every step.
Class: Metabolism > Amino acid metabolism

Proline biosynthesis, glutamate => proline (module M00015, complete in this genome)
1. L-Glutamate => L-Glutamyl 5-phosphate. ATP + L-Glutamate <=> ADP + L-Glutamyl 5-phosphate (R00239, EC 2.7.2.11). Catalysed by glutamate 5-kinase: E4T21_02480.
2. L-Glutamyl 5-phosphate => L-Glutamate 5-semialdehyde. L-Glutamate 5-semialdehyde + Orthophosphate + NADP+ <=> L-Glutamyl 5-phosphate + NADPH + H+ (R03313, EC 1.2.1.41). Catalysed by glutamate-5-semialdehyde dehydrogenase: E4T21_07980.
3. L-Glutamate 5-semialdehyde <=> (S)-1-Pyrroline-5-carboxylate. L-Glutamate 5-semialdehyde <=> (S)-1-Pyrroline-5-carboxylate + H2O (R03314). Non-enzymatic.
4. (S)-1-Pyrroline-5-carboxylate <=> L-Proline. L-Proline + NADP+ <=> (S)-1-Pyrroline-5-carboxylate + NADPH + H+ (R01251, EC 1.5.1.2). Catalysed by pyrroline-5-carboxylate reductase: E4T21_19770.

Proline degradation, proline => glutamate (module M00970, complete in this genome)
1. L-Proline => (S)-1-Pyrroline-5-carboxylate. L-Proline + Quinone <=> (S)-1-Pyrroline-5-carboxylate + Hydroquinone (R01253, EC 1.5.5.2). Catalysed by RHH-type transcriptional regulator, proline utilization regulon repressor / proline dehydrogenase / delta 1-pyrroline-5-carboxylate dehydrogenase: putA (E4T21_12995).
2. (S)-1-Pyrroline-5-carboxylate <=> L-Glutamate 5-semialdehyde. L-Glutamate 5-semialdehyde <=> (S)-1-Pyrroline-5-carboxylate + H2O (R03314). Non-enzymatic.
3. L-Glutamate 5-semialdehyde => L-Glutamate. L-Glutamate 5-semialdehyde + NADP+ + H2O <=> L-Glutamate + NADPH + H+ (R13148, EC 1.2.1.88). Catalysed by RHH-type transcriptional regulator, proline utilization regulon repressor / proline dehydrogenase / delta 1-pyrroline-5-carboxylate dehydrogenase: putA.

GABA biosynthesis, prokaryotes, putrescine => GABA (module M00136, partly present)
1. Putrescine => gamma-L-Glutamylputrescine. Reaction R07414. No gene is listed for this step.
2. gamma-L-Glutamylputrescine => gamma-Glutamyl-gamma-aminobutyraldehyde. gamma-L-Glutamylputrescine + H2O + Oxygen <=> gamma-Glutamyl-gamma-aminobutyraldehyde + Ammonia + Hydrogen peroxide (R07415, EC 1.4.3.-). Catalysed by gamma-glutamylputrescine oxidase: E4T21_06365, E4T21_11715, E4T21_11745.
3. gamma-Glutamyl-gamma-aminobutyraldehyde => 4-(L-gamma-Glutamylamino)butanoate. gamma-Glutamyl-gamma-aminobutyraldehyde + NAD+ + H2O <=> 4-(L-gamma-Glutamylamino)butanoate + NADH + H+ (R07417, EC 1.2.1.99). Catalysed by 4-(gamma-glutamylamino)butanal dehydrogenase: E4T21_14500. Alternatively: gamma-Glutamyl-gamma-aminobutyraldehyde + NADP+ + H2O <=> 4-(L-gamma-Glutamylamino)butanoate + NADPH + H+ (R07418, EC 1.2.1.99). Catalysed by 4-(gamma-glutamylamino)butanal dehydrogenase: E4T21_14500.
4. 4-(L-gamma-Glutamylamino)butanoate => 4-Aminobutanoate. Reaction R07419. No gene is listed for this step.

Arginine succinyltransferase pathway, arginine => glutamate (module M00879, partly present)
1. L-Arginine => N2-Succinyl-L-arginine. Succinyl-CoA + L-Arginine <=> CoA + N2-Succinyl-L-arginine (R00832, EC 2.3.1.109). Catalysed by arginine N-succinyltransferase: astA (E4T21_17225), E4T21_17230.
2. N2-Succinyl-L-arginine => N2-Succinyl-L-ornithine. N2-Succinyl-L-arginine + 2 H2O <=> N2-Succinyl-L-ornithine + CO2 + 2 Ammonia (R04189, EC 3.5.3.23). Catalysed by succinylarginine dihydrolase: astB (E4T21_17215).
3. N2-Succinyl-L-ornithine => N-Succinyl-L-glutamate 5-semialdehyde. Reaction R04217. No gene is listed for this step.
4. N-Succinyl-L-glutamate 5-semialdehyde => N-Succinyl-L-glutamate. N-Succinyl-L-glutamate 5-semialdehyde + NAD+ + H2O <=> N-Succinyl-L-glutamate + NADH + H+ (R05049, EC 1.2.1.71). Catalysed by succinylglutamic semialdehyde dehydrogenase: astD (E4T21_17220).
5. N-Succinyl-L-glutamate => L-Glutamate. Reaction R00411. No gene is listed for this step.

Further reactions
* L-Arginine => Agmatine. L-Arginine <=> Agmatine + CO2 (R00566, EC 4.1.1.19). Catalysed by arginine decarboxylase: speA (E4T21_01465).
* N4-Acetylaminobutanal => 4-Acetamidobutanoate. N4-Acetylaminobutanal + NAD+ + H2O <=> 4-Acetamidobutanoate + NADH + H+ (R05050, EC 1.2.1.3). Catalysed by aldehyde dehydrogenase (NAD+): E4T21_05150, E4T21_17460.
* (S)-1-Pyrroline-5-carboxylate <=> L-Proline. L-Proline + NAD+ <=> (S)-1-Pyrroline-5-carboxylate + NADH + H+ (R01248, EC 1.5.1.2). Catalysed by pyrroline-5-carboxylate reductase: E4T21_19770.
* 4-Guanidinobutanamide => 4-Guanidinobutanoate. 4-Guanidinobutanamide + H2O <=> 4-Guanidinobutanoate + Ammonia (R03180, EC 3.5.1.4). Catalysed by amidase: E4T21_07655, E4T21_18330.
* 4-Guanidinobutanoate <=> 4-Aminobutanoate. 4-Guanidinobutanoate + H2O <=> 4-Aminobutanoate + Urea (R01990, EC 3.5.3.7). Catalysed by guanidinobutyrase: speB (E4T21_02275).
* L-Arginine => 5-Guanidino-2-oxopentanoate. L-Arginine + Pyruvate <=> 5-Guanidino-2-oxopentanoate + L-Alanine (R08197, EC 2.6.1.84). Catalysed by arginine:pyruvate transaminase: E4T21_14365.
* 4-Guanidinobutanal => 4-Guanidinobutanoate. 4-Guanidinobutanal + NAD+ + H2O <=> 4-Guanidinobutanoate + NADH + H+ (R03177, EC 1.2.1.54). Catalysed by 4-guanidinobutyraldehyde dehydrogenase / NAD-dependent aldehyde dehydrogenase: E4T21_11505.
* Agmatine => N-Carbamoylputrescine. Agmatine + H2O <=> N-Carbamoylputrescine + Ammonia (R01416, EC 3.5.3.12). Catalysed by agmatine deiminase: aguA (E4T21_18305).
* N-Carbamoylputrescine => Putrescine. N-Carbamoylputrescine + H2O <=> Putrescine + CO2 + Ammonia (R01152, EC 3.5.1.53). Catalysed by N-carbamoylputrescine amidase: E4T21_07260.
* 4-Aminobutyraldehyde => 4-Aminobutanoate. 4-Aminobutyraldehyde + NADP+ + H2O <=> 4-Aminobutanoate + NADPH + H+ (R01986, EC 1.2.1.3). Catalysed by aldehyde dehydrogenase (NAD+): E4T21_05150, E4T21_17460.
* 4-Aminobutyraldehyde => 4-Aminobutanoate. 4-Aminobutyraldehyde + NAD+ + H2O <=> 4-Aminobutanoate + NADH + H+ (R02549, EC 1.2.1.3, 1.2.1.-). Catalysed by aldehyde dehydrogenase (NAD+): E4T21_05150, E4T21_17460; 4-guanidinobutyraldehyde dehydrogenase / NAD-dependent aldehyde dehydrogenase: E4T21_11505.
* Putrescine => 4-Aminobutyraldehyde. Putrescine + Pyruvate <=> 4-Aminobutyraldehyde + L-Alanine (R08714, EC 2.6.1.113). Catalysed by putrescine---pyruvate transaminase: E4T21_11510.
* Carboxyspermidine => Spermidine. Carboxyspermidine <=> Spermidine + CO2 (R09081, EC 4.1.1.96). Catalysed by carboxynorspermidine decarboxylase: nspC (E4T21_19300).
* N1-[(S)-3-amino-3-carboxypropyl]agmatine => N1-(3-Aminopropyl)agmatine. N1-[(S)-3-amino-3-carboxypropyl]agmatine <=> N1-(3-Aminopropyl)agmatine + CO2 (R13284, EC 4.1.1.127). Catalysed by carboxyaminopropylagmatine decarboxylase: nspC.
* L-Glutamate 5-semialdehyde => L-Glutamate. L-Glutamate 5-semialdehyde + NAD+ + H2O <=> L-Glutamate + NADH + H+ (R00245, EC 1.2.1.88). Catalysed by RHH-type transcriptional regulator, proline utilization regulon repressor / proline dehydrogenase / delta 1-pyrroline-5-carboxylate dehydrogenase: putA.
* (S)-1-Pyrroline-5-carboxylate => L-Glutamate. (S)-1-Pyrroline-5-carboxylate + NAD+ + 2 H2O <=> L-Glutamate + NADH + H+ (R00707, EC 1.2.1.88). Catalysed by RHH-type transcriptional regulator, proline utilization regulon repressor / proline dehydrogenase / delta 1-pyrroline-5-carboxylate dehydrogenase: putA.
* L-1-Pyrroline-3-hydroxy-5-carboxylate => Hydroxyproline. Hydroxyproline + NAD+ <=> L-1-Pyrroline-3-hydroxy-5-carboxylate + NADH + H+ (R03291, EC 1.5.1.2). Catalysed by pyrroline-5-carboxylate reductase: E4T21_19770.
* L-1-Pyrroline-3-hydroxy-5-carboxylate => Hydroxyproline. Hydroxyproline + NADP+ <=> L-1-Pyrroline-3-hydroxy-5-carboxylate + NADPH + H+ (R03293, EC 1.5.1.2). Catalysed by pyrroline-5-carboxylate reductase: E4T21_19770.
* L-4-Hydroxyglutamate semialdehyde => L-erythro-4-Hydroxyglutamate. L-erythro-4-Hydroxyglutamate + NADH + H+ <=> L-4-Hydroxyglutamate semialdehyde + NAD+ + H2O (R05051, EC 1.2.1.88). Catalysed by RHH-type transcriptional regulator, proline utilization regulon repressor / proline dehydrogenase / delta 1-pyrroline-5-carboxylate dehydrogenase: putA.
* L-erythro-4-Hydroxyglutamate => (4R)-4-Hydroxy-2-oxoglutarate. L-erythro-4-Hydroxyglutamate + 2-Oxoglutarate <=> (4R)-4-Hydroxy-2-oxoglutarate + L-Glutamate (R05052, EC 2.6.1.1). Catalysed by aspartate aminotransferase: E4T21_00680; aspartate aminotransferase: E4T21_08465.
* L-1-Pyrroline-3-hydroxy-5-carboxylate => L-erythro-4-Hydroxyglutamate. L-1-Pyrroline-3-hydroxy-5-carboxylate + NAD+ + 2 H2O <=> L-erythro-4-Hydroxyglutamate + NADH + H+ (R04444, EC 1.2.1.88). Catalysed by RHH-type transcriptional regulator, proline utilization regulon repressor / proline dehydrogenase / delta 1-pyrroline-5-carboxylate dehydrogenase: putA.
* L-1-Pyrroline-3-hydroxy-5-carboxylate => L-erythro-4-Hydroxyglutamate. L-1-Pyrroline-3-hydroxy-5-carboxylate + NADP+ + 2 H2O <=> L-erythro-4-Hydroxyglutamate + NADPH + H+ (R04445, EC 1.2.1.88). Catalysed by RHH-type transcriptional regulator, proline utilization regulon repressor / proline dehydrogenase / delta 1-pyrroline-5-carboxylate dehydrogenase: putA.
* trans-3-Hydroxy-L-proline => 1-Pyrroline-2-carboxylate. trans-3-Hydroxy-L-proline <=> 1-Pyrroline-2-carboxylate + H2O (R04374, EC 4.2.1.77). Catalysed by trans-L-3-hydroxyproline dehydratase: E4T21_12235.
* Carboxynorspermidine => Norspermidine. Carboxynorspermidine <=> Norspermidine + CO2 (R09082, EC 4.1.1.96). Catalysed by carboxynorspermidine decarboxylase: nspC.

Modules complete in this genome
* Proline biosynthesis, glutamate => proline (M00015)
* Proline degradation, proline => glutamate (M00970)
